Pathway: Taurine and hypotaurine metabolism - Marinomonas mediterranea
KEGG pathway mme00430
Organism: Marinomonas mediterranea (Prokaryotes > Bacteria > other Gammaproteobacteria > Marinomonas)
The steps and any description are KEGG's general ones. This genome's genes are matched to them by orthology.
Only part of this genome's gene assignments is listed here.
Class: Metabolism > Metabolism of other amino acids

## Phosphate acetyltransferase-acetate kinase pathway, acetyl-CoA => acetate (module M00579, complete in this genome)
1) Acetyl-CoA <=> Acetyl phosphate. Acetyl-CoA + Orthophosphate <=> CoA + Acetyl phosphate (R00230, EC 2.3.1.8). Catalysed by phosphate acetyltransferase: Marme_2037.
2) Acetyl phosphate <=> Acetate. ATP + Acetate <=> ADP + Acetyl phosphate (R00315, EC 2.7.2.1). Catalysed by acetate kinase: Marme_2038.

## Further reactions
* L-Glutamate => 2-Oxoglutarate. L-Glutamate + NAD+ + H2O <=> 2-Oxoglutarate + Ammonia + NADH + H+ (R00243, EC 1.4.1.2). Catalysed by glutamate dehydrogenase: Marme_3385.

## Modules complete in this genome
* Phosphate acetyltransferase-acetate kinase pathway, acetyl-CoA => acetate (M00579)
